L-arginine biosynthesis in Psychrobacter phenylpyruvicus

Class: Amino-acid biosynthesis. Proteins placed by automatic annotation (unreviewed entries).

Sub-pathway: N(2)-acetyl-L-ornithine from L-glutamate
Step 1 of 4: amino-acid N-acetyltransferase (EC 2.3.1.1). Genes: argA_1 (NCTC10526_02656, A0A379LP91), argA_3 (NCTC10526_02858, A0A379LQ39)
  L-glutamate + acetyl-CoA = N-acetyl-L-glutamate + CoA + H(+) [RHEA:24292]
Step 1 of 4: amino-acid N-acetyltransferase (EC 2.3.1.1); glutamate N-acetyltransferase (EC 2.3.1.35). Genes: argJ (NCTC10526_01058, A0A379LKS4)
  L-glutamate + acetyl-CoA = N-acetyl-L-glutamate + CoA + H(+) [RHEA:24292]
  N(2)-acetyl-L-ornithine + L-glutamate = N-acetyl-L-glutamate + L-ornithine [RHEA:15349]
Step 2 of 4: acetylglutamate kinase (EC 2.7.2.8). Genes: argB (NCTC10526_00488, A0A379LHT8)
  N-acetyl-L-glutamate + ATP = N-acetyl-L-glutamyl 5-phosphate + ADP [RHEA:14629]
Step 3 of 4: N-acetyl-gamma-glutamyl-phosphate reductase (EC 1.2.1.38). Genes: argC (NCTC10526_00790, A0A379LIT3)
  N-acetyl-L-glutamate 5-semialdehyde + phosphate + NADP(+) = N-acetyl-L-glutamyl 5-phosphate + NADPH + H(+) [RHEA:21588]
Step 4 of 4: acetylornithine transaminase (EC 2.6.1.11). Genes: argD (NCTC10526_01312, A0A379LK40)
  N(2)-acetyl-L-ornithine + 2-oxoglutarate = N-acetyl-L-glutamate 5-semialdehyde + L-glutamate [RHEA:18049]

Sub-pathway: carbamoyl phosphate from bicarbonate
Step 1 of 1: carbamoyl-phosphate synthase (glutamine-hydrolyzing) (EC 6.3.5.5). Genes: carA (NCTC10526_01546, A0A379LKQ8)
  hydrogencarbonate + L-glutamine + 2 ATP + H2O = carbamoyl phosphate + L-glutamate + 2 ADP + phosphate + 2 H(+) [RHEA:18633]
  L-glutamine + H2O = L-glutamate + NH4(+) [RHEA:15889]
Step 1 of 1: carbamoyl-phosphate synthase (glutamine-hydrolyzing) (EC 6.3.5.5); carbamoyl-phosphate synthase (ammonia) (EC 6.3.4.16). Genes: carB (NCTC10526_01547, A0A379LKR3)
  hydrogencarbonate + L-glutamine + 2 ATP + H2O = carbamoyl phosphate + L-glutamate + 2 ADP + phosphate + 2 H(+) [RHEA:18633]
  hydrogencarbonate + NH4(+) + 2 ATP = carbamoyl phosphate + 2 ADP + phosphate + 2 H(+) [RHEA:18029]

Sub-pathway: L-arginine from L-ornithine and carbamoyl phosphate
Step 2 of 3: argininosuccinate synthase (EC 6.3.4.5). Genes: argG (NCTC10526_00677, A0A379LIH2)
  L-citrulline + L-aspartate + ATP = 2-(N(omega)-L-arginino)succinate + AMP + diphosphate + H(+) [RHEA:10932]
Step 3 of 3: argininosuccinate lyase (EC 4.3.2.1). Genes: argH_2 (NCTC10526_02878, A0A379LPP5), argH_1 (NCTC10526_02632, A0A379LQY2)
  2-(N(omega)-L-arginino)succinate = fumarate + L-arginine [RHEA:24020]
